FAD biosynthesis in Corynebacterium yudongzhengii

Class: Cofactor biosynthesis. Proteins placed by automatic annotation (unreviewed entries).

Sub-pathway: FAD from FMN
Step 1 of 1: FAD synthase (EC 2.7.7.2); riboflavin kinase (EC 2.7.1.26). Genes: DF222_08805 (A0A2U1T5J1)
  FMN + ATP + H(+) = FAD + diphosphate [RHEA:17237]
  riboflavin + ATP = FMN + ADP + H(+) [RHEA:14357]
